DTMP biosynthesis via salvage pathway in Roseicyclus mahoneyensis

Class: Pyrimidine metabolism. Proteins placed by automatic annotation (unreviewed entries).

Sub-pathway: dTMP from thymine
Step 1 of 2: thymidine phosphorylase (EC 2.4.2.4); pyrimidine-nucleoside phosphorylase (EC 2.4.2.2). Genes: deoA (C7455_11428, A0A316G6P6)
  thymidine + phosphate = 2-deoxy-alpha-D-ribose 1-phosphate + thymine [RHEA:16037]
